A KEGG organism pathway
Organism: Bacillus mycoides WSBC 10204 (Prokaryotes > Bacteria > Bacilli > Bacillus)
Derived from the reference map by orthology, which does not show that the pathway is active here.

Reactions
  Malonyl-CoA + Acyl-carrier protein => Malonyl-[acyl-carrier protein]. Malonyl-CoA + Acyl-carrier protein <=> CoA + Malonyl-[acyl-carrier protein] (R01626, EC 2.3.1.39). Catalysed by [acyl-carrier-protein] S-malonyltransferase: fabD (bwei_1105).
  Apo-[acyl-carrier protein] => Acyl-carrier protein. CoA + Apo-[acyl-carrier protein] <=> Adenosine 3',5'-bisphosphate + Acyl-carrier protein (R01625, EC 2.7.8.7). Catalysed by holo-[acyl-carrier protein] synthase: acpS (bwei_5492).

Other genes on the map
  acpP (bwei_1107): acyl carrier protein [K02078]
  staD (bwei_3845): Acyl-[acyl-carrier protein] desaturase [K03921; EC 1.14.19.2, 1.14.19.11, 1.14.19.26]

The pathway described above: Mycolic acid biosynthesis - Bacillus mycoides WSBC 10204
KEGG pathway bww00074
Class: Metabolism > Lipid metabolism

Mycolic acids are alpha-alkyl, beta-hydroxy long-chain fatty acids, which are essential components of the cell walls of mycobacteria and related bacteria such as Nocardia and Rhodococcus. The structures of mycolic acids are composed of a meromycolic chain and an alpha-branch. Functional groups and carbon chain lengths vary depending on the genus, species and strain levels of bacteria. Corynebacteria also synthesize mycolic acids, called corynomycolic acids, which are shorter and less modified than mycobacterial mycolic acids. In mycobacteria, the biosynthetic pathway starts with de novo synthesis and elongation of fatty acids by FAS I and FAS II, respectively. FAS II products undergo further elongation, desaturation and modification to produce meromycolic acids, while carboxylation of very-long-chain acyl-CoA further elongated by FAS I yields carboxyacyl-CoA (alpha-branch). Mycolic beta-ketoester formed by condensation of the activated meromycolic chain and the carboxylated acyl chain, upon reduction, leads to the mature mycolate, TMM (trehalose monomycolate). Mycolyltransferase (Ag85) then catalyzes the transfer of a mycolate from TMM to the cell wall arabinogalactan and to other TMMs to form mAGP and TDM (trehalose dimycolate), respectively.
